Glutamine biosynthesis in Actinopolyspora erythraea YIM 90600

Genome GCF_002263515.1 (Actinomycetota); 5 of 6 orthologous groups present.

- GlnA, Glutamine synthetase (COG0174; EC 6.3.1.2): CDG81_RS06740 (WP_043577508.1, 447 aa), CDG81_RS16415 (WP_043574183.1, 474 aa)
  L-glutamate + NH4(+) + ATP = L-glutamine + ADP + phosphate + H(+)
- GltB1, Glutamate synthase domain 1 (COG0067; EC 1.4.1.13): CDG81_RS10115 (WP_043572876.1, 1524 aa)
  2 L-glutamate + NADP(+) = L-glutamine + 2-oxoglutarate + NADPH + H(+)
- GltB2, Glutamate synthase domain 2 (COG0069; EC 1.4.1.13): CDG81_RS10115 (WP_043572876.1, 1524 aa)
  2 L-glutamate + NADP(+) = L-glutamine + 2-oxoglutarate + NADPH + H(+)
- GltB3, Glutamate synthase domain 3 (COG0070; EC 1.4.1.13): CDG81_RS10115 (WP_043572876.1, 1524 aa)
  2 L-glutamate + NADP(+) = L-glutamine + 2-oxoglutarate + NADPH + H(+)
- GltD, NADPH-dependent glutamate synthase small chain (COG0493; EC 1.4.1.13): CDG81_RS10120 (WP_043572879.1, 483 aa), CDG81_RS12275 (WP_043573496.1, 532 aa), CDG81_RS15445 (WP_084134132.1, 448 aa)
  2 L-glutamate + NADP(+) = L-glutamine + 2-oxoglutarate + NADPH + H(+)
Not found in this genome: GdhA (COG0334)
